MapMan bin: Cell cycle organisation > mitosis and meiosis > chromatin condensation > condensin I complex
Species: Brassica oleracea
Database: MapMan bin assignment (PLAZA 5.0)
Identifier: 13.3.1.2
Parent bin: Cell cycle organisation > mitosis and meiosis > chromatin condensation
Child terms with annotated genes: Cell cycle organisation > mitosis and meiosis > chromatin condensation > condensin I complex > component CAP-D2A (2); Cell cycle organisation > mitosis and meiosis > chromatin condensation > condensin I complex > component CAP-G (1); Cell cycle organisation > mitosis and meiosis > chromatin condensation > condensin I complex > component CAP-H (2)

Cell cycle organisation > mitosis and meiosis > chromatin condensation > condensin I complex > component CAP-D2A (2):
- BolC8t50853H
- BolC4t25093H

Cell cycle organisation > mitosis and meiosis > chromatin condensation > condensin I complex > component CAP-G (1):
- BolC4t26020H

Cell cycle organisation > mitosis and meiosis > chromatin condensation > condensin I complex > component CAP-H (2):
BolC4t27689H, BolC4t23260H
